# Protein modification > phosphorylation > TKL protein kinase superfamily > protein kinase (LRR-V)

Organism: Cenchrus purpureus
Source: MapMan bin assignment (PLAZA 5.0)

Genes assigned to this bin (21):
- GWHGAORA006318
- GWHGAORA007254
- GWHGAORA015243
- GWHGAORA015665
- GWHGAORA015687
- GWHGAORA017851
- GWHGAORA017863
- GWHGAORA026474
- GWHGAORA027795
- GWHGAORA029382
- GWHGAORA048582
- GWHGAORA049166
- GWHGAORA049566
- GWHGAORA052564
- GWHGAORA054781
- GWHGAORA054801
- GWHGAORA054806
- GWHGAORA056252
- GWHGAORA057092
- GWHGAORA058236
- GWHGAORA058712

Identifier: 18.4.1.5
Parent bin: Protein modification > phosphorylation > TKL protein kinase superfamily
